Ethanolamine degradation in Desulfosarcina widdelii

Class: Amine and polyamine degradation. Proteins placed by automatic annotation (unreviewed entries).

Member: ethanolamine ammonia-lyase (EC 4.3.1.7). Genes: eutC (DSCW_57450, A0A5K7ZB52), eutB_2 (DSCW_57440, A0A5K7ZPC8)
  ethanolamine = acetaldehyde + NH4(+) [RHEA:15313]
